Naphthalene degradation - Streptomyces malaysiensis HNM0141
KEGG pathway ssoi00626
Organism: Streptomyces malaysiensis HNM0141 (Prokaryotes > Bacteria > Actinomycetota > Streptomyces)
Derived from the reference map by orthology, which does not show that the pathway is active here.
Class: Metabolism > Xenobiotics biodegradation and metabolism

Reactions
1-Hydroxymethylnaphthalene => 1-Naphthaldehyde. 1-Hydroxymethylnaphthalene + NAD+ <=> 1-Naphthaldehyde + NADH + H+ (R06917, EC 1.1.1.1). Catalysed by S-(hydroxymethyl)glutathione dehydrogenase / alcohol dehydrogenase: I1A49_14410; alcohol dehydrogenase, propanol-preferring: I1A49_02725, I1A49_08785, I1A49_17380.
(2-Naphthyl)methanol => 2-Naphthaldehyde. (2-Naphthyl)methanol + NAD+ <=> 2-Naphthaldehyde + NADH + H+ (R06927, EC 1.1.1.1). Catalysed by S-(hydroxymethyl)glutathione dehydrogenase / alcohol dehydrogenase: I1A49_14410; alcohol dehydrogenase, propanol-preferring: I1A49_02725, I1A49_08785, I1A49_17380.
